Organism: Nitrincola tibetensis. Proteins placed by automatic annotation (unreviewed entries).

Sub-pathway: L-leucine from 3-methyl-2-oxobutanoate
Step 1 of 4: 2-isopropylmalate synthase (EC 2.3.3.13). Genes: leuA (DN062_07780, A0A364NP45), leuA (DN062_06195, A0A364NPM9)
  3-methyl-2-oxobutanoate + acetyl-CoA + H2O = (2S)-2-isopropylmalate + CoA + H(+) [RHEA:21524]
Step 2 of 4: 3-isopropylmalate dehydratase (EC 4.2.1.33). Genes: leuD (DN062_15040, A0A364NIX8), leuC (DN062_15045, A0A364NIZ1)
  (2R,3S)-3-isopropylmalate = (2S)-2-isopropylmalate [RHEA:32287]
Step 3 of 4: 3-isopropylmalate dehydrogenase (EC 1.1.1.85). Genes: leuB (DN062_15035, A0A364NJ13)
  (2R,3S)-3-isopropylmalate + NAD(+) = 4-methyl-2-oxopentanoate + CO2 + NADH [RHEA:32271]
Step 4 of 4: branched-chain-amino-acid transaminase (EC 2.6.1.42). Genes: DN062_04590 (A0A364NNS9)
  L-isoleucine + 2-oxoglutarate = (S)-3-methyl-2-oxopentanoate + L-glutamate [RHEA:24801]
  L-leucine + 2-oxoglutarate = 4-methyl-2-oxopentanoate + L-glutamate [RHEA:18321]
  L-valine + 2-oxoglutarate = 3-methyl-2-oxobutanoate + L-glutamate [RHEA:24813]

Pathway: L-leucine biosynthesis (amino-acid biosynthesis) in Nitrincola tibetensis.
